Phenylacetate degradation in Kribbella jejuensis

Class: Aromatic compound metabolism. Proteins placed by automatic annotation (unreviewed entries).

Member: phenylacetate--CoA ligase (EC 6.2.1.30). Genes: FB475_2873 (A0A542EU82)
  2-phenylacetate + ATP + CoA = phenylacetyl-CoA + AMP + diphosphate [RHEA:20956]
